Organism: Acetobacteroides hydrogenigenes. Proteins placed by automatic annotation (unreviewed entries).

Sub-pathway: 7,8-dihydroneopterin triphosphate from GTP
Step 1 of 1: GTP cyclohydrolase I (EC 3.5.4.16). Genes: folE (CLV25_101235, A0A4R2EYK4)
  GTP + H2O = 7,8-dihydroneopterin 3'-triphosphate + formate + H(+) [RHEA:17473]

Pathway: 7,8-dihydroneopterin triphosphate biosynthesis (cofactor biosynthesis) in Acetobacteroides hydrogenigenes.
